DNA replication - Flagellimonas marinaquae
KEGG pathway maqi03030
Organism: Flagellimonas marinaquae (Prokaryotes > Bacteria > Bacteroidota > Flagellimonas)
Projected from a reference pathway through KEGG orthologs, so not all of it need apply to this organism.
Class: Genetic Information Processing > Replication and repair

[Genes]
- LDL77_03560: 3'-5' exonuclease [K02342; EC 2.7.7.7]
- LDL77_04790: GIY-YIG nuclease family protein [K02342; EC 2.7.7.7]
- LDL77_13640: 3'-5' exonuclease [K02342; EC 2.7.7.7]
- LDL77_19675: GIY-YIG nuclease family protein [K02342; EC 2.7.7.7]
- dnaE (LDL77_02045): DNA polymerase III subunit alpha [K02337; EC 2.7.7.7]
- dnaE (LDL77_11120): DNA polymerase III subunit alpha [K02337; EC 2.7.7.7]
- dnaE (LDL77_11160): DNA polymerase III subunit alpha [K02337; EC 2.7.7.7]
- LDL77_14610: DNA polymerase III subunit gamma/tau [K02343; EC 2.7.7.7]
- LDL77_09005: DNA polymerase III subunit delta' [K02341; EC 2.7.7.7]
- holA (LDL77_18735): DNA polymerase III subunit delta [K02340; EC 2.7.7.7]
- dnaN (LDL77_03610): DNA polymerase III subunit beta [K02338; EC 2.7.7.7]
- dnaB (LDL77_14105): replicative DNA helicase [K02314; EC 5.6.2.3]
- dnaG (LDL77_12600): DNA primase [K02316; EC 2.7.7.101]
- ssb (LDL77_01965): single-stranded DNA-binding protein [K03111]
- ssb (LDL77_02185): single-stranded DNA-binding protein [K03111]
- ssb (LDL77_03665): single-stranded DNA-binding protein [K03111]
- ssb (LDL77_04370): single-stranded DNA-binding protein [K03111]
- ssb (LDL77_07280): single-stranded DNA-binding protein [K03111]
- ssb (LDL77_10495): single-stranded DNA-binding protein [K03111]
- LDL77_14965: single-stranded DNA-binding protein [K03111]
- LDL77_15625: single-stranded DNA-binding protein [K03111]
- LDL77_07950: ribonuclease H family protein [K03469; EC 3.1.26.4]
- LDL77_05695: ribonuclease HII [K03470; EC 3.1.26.4]
- polA (LDL77_11730): DNA polymerase I [K02335; EC 2.7.7.7]
- ligA (LDL77_19775): NAD-dependent DNA ligase LigA [K01972; EC 6.5.1.2]
